ALDH1A2: predicted functional interactions
Reactome functional interaction network. Organism: Homo sapiens.

ALDH1A2 has a predicted functional interaction (classifier score) with ALDH1A1 (0.92), HTRA2 (0.91), PRKAA1 (0.89).